A KEGG organism pathway
Organism: Bubalus bubalis (water buffalo) (Eukaryotes > Animals > Mammals > Artiodactyla)
Projected from a reference pathway through KEGG orthologs, so not all of it need apply to this organism.

Reaction sequence 1
Step 1: Pregnenolone => 17alpha-Hydroxypregnenolone. Pregnenolone + [Reduced NADPH---hemoprotein reductase] + Oxygen <=> 17alpha-Hydroxypregnenolone + [Oxidized NADPH---hemoprotein reductase] + H2O (R03783, EC 1.14.14.19). Catalysed by steroid 17alpha-monooxygenase / 17alpha-hydroxyprogesterone deacetylase: 102412624, 112581551.
Step 2: 17alpha-Hydroxypregnenolone <=> 17alpha-Hydroxyprogesterone. 17alpha-Hydroxypregnenolone + NAD+ <=> 17alpha-Hydroxyprogesterone + NADH + H+ (R03327, EC 1.1.1.145, 5.3.3.1). Catalysed by 3beta-hydroxy-Delta5-steroid dehydrogenase / steroid Delta-isomerase: 102413429.
Step 3: 17alpha-Hydroxyprogesterone => 5alpha-Pregnan-17alpha-ol-3,20-dione. 5alpha-Pregnan-17alpha-ol-3,20-dione + NADP+ <=> 17alpha-Hydroxyprogesterone + NADPH + H+ (R13215, EC 1.3.1.22). Catalysed by 3-oxo-5-alpha-steroid 4-dehydrogenase 1: SRD5A1 (102397031).
Step 4: 5alpha-Pregnan-17alpha-ol-3,20-dione => 5alpha-Pregnane-3alpha,17alpha-diol-20-one. 5alpha-Pregnan-17alpha-ol-3,20-dione + NADH + H+ <=> 5alpha-Pregnane-3alpha,17alpha-diol-20-one + NAD+ (R13216, EC 1.1.1.239). Catalysed by 17beta-estradiol 17-dehydrogenase / all-trans-retinol dehydrogenase (NAD+) / 3alpha(17beta)-hydroxysteroid dehydrogenase (NAD+): 102407967.
Step 5: 5alpha-Pregnane-3alpha,17alpha-diol-20-one => Androsterone. 5alpha-Pregnane-3alpha,17alpha-diol-20-one + [Reduced NADPH---hemoprotein reductase] + Oxygen <=> Androsterone + Acetate + [Oxidized NADPH---hemoprotein reductase] + H2O (R13218, EC 1.14.14.32). Catalysed by steroid 17alpha-monooxygenase / 17alpha-hydroxyprogesterone deacetylase: 102412624, 112581551.
Step 6: Androsterone => Androstan-3alpha,17beta-diol. Androstan-3alpha,17beta-diol + NAD+ <=> Androsterone + NADH + H+ (R13039, EC 1.1.1.51, 1.1.1.-). Catalysed by aldo-keto reductase family 1 member C3: 102389138, 102395293, 102395635, 102396460, 102396772, 102399119, 102400645, 102404780, 102415234; hydroxysteroid 17beta dehydrogenase 11: HSD17B11 (102401484). Alternatively: Androsterone + NADPH + H+ <=> Androstan-3alpha,17beta-diol + NADP+ (R13219, EC 1.1.1.51). Catalysed by aldo-keto reductase family 1 member C3: 102389138, 102395293, 102395635, 102396460, 102396772, 102399119, 102400645, 102404780, 102415234.
Step 7: Androstan-3alpha,17beta-diol <=> Dihydrotestosterone. Androstan-3alpha,17beta-diol + NAD+ <=> Dihydrotestosterone + NADH + H+ (R04330, EC 1.1.1.239). Catalysed by 17beta-estradiol 17-dehydrogenase / all-trans-retinol dehydrogenase (NAD+) / 3alpha(17beta)-hydroxysteroid dehydrogenase (NAD+): 102407967.

Reaction sequence 2
Step 1: Cholesterol => 20alpha-Hydroxycholesterol. Cholesterol + Oxygen + 2 H+ + 2 Reduced adrenal ferredoxin <=> 20alpha-Hydroxycholesterol + H2O + 2 Oxidized adrenal ferredoxin (R01454, EC 1.14.15.6). Catalysed by cholesterol monooxygenase (side-chain-cleaving): 102400151.
Step 2: 20alpha-Hydroxycholesterol => 20alpha,22beta-Dihydroxycholesterol. 20alpha-Hydroxycholesterol + Oxygen + 2 Reduced adrenal ferredoxin + 2 H+ <=> 20alpha,22beta-Dihydroxycholesterol + H2O + 2 Oxidized adrenal ferredoxin (R04854, EC 1.14.15.6). Catalysed by cholesterol monooxygenase (side-chain-cleaving): 102400151.
Step 3: From the substrate of step 1: Cholesterol => 22(R)-Hydroxycholesterol. Cholesterol + Oxygen + 2 Reduced adrenal ferredoxin + 2 H+ <=> 22(R)-Hydroxycholesterol + H2O + 2 Oxidized adrenal ferredoxin (R02723, EC 1.14.15.6). Catalysed by cholesterol monooxygenase (side-chain-cleaving): 102400151.
Step 4: 22(R)-Hydroxycholesterol => 20alpha,22beta-Dihydroxycholesterol. 22(R)-Hydroxycholesterol + Oxygen + 2 Reduced adrenal ferredoxin + 2 H+ <=> 20alpha,22beta-Dihydroxycholesterol + H2O + 2 Oxidized adrenal ferredoxin (R04855, EC 1.14.15.6). Catalysed by cholesterol monooxygenase (side-chain-cleaving): 102400151.
Step 5: 20alpha,22beta-Dihydroxycholesterol => Pregnenolone. 20alpha,22beta-Dihydroxycholesterol + Oxygen + 2 Reduced adrenal ferredoxin + 2 H+ <=> 4-Methylpentanal + Pregnenolone + 2 H2O + 2 Oxidized adrenal ferredoxin (R03933, EC 1.14.15.6). Catalysed by cholesterol monooxygenase (side-chain-cleaving): 102400151.
Step 6: Pregnenolone <=> Progesterone. Pregnenolone + NAD+ <=> Progesterone + NADH + H+ (R02216, EC 1.1.1.145, 5.3.3.1). Catalysed by 3beta-hydroxy-Delta5-steroid dehydrogenase / steroid Delta-isomerase: 102413429.

Reaction sequence 3
Step 1: Pregnenolone => 17alpha-Hydroxypregnenolone. Reaction R03783 (102412624, 112581551), as in step 1 of reaction sequence 1.
Step 2: 17alpha-Hydroxypregnenolone => Dehydroepiandrosterone. 17alpha-Hydroxypregnenolone + [Reduced NADPH---hemoprotein reductase] + Oxygen <=> Dehydroepiandrosterone + Acetate + [Oxidized NADPH---hemoprotein reductase] + H2O (R08517, EC 1.14.14.32). Catalysed by steroid 17alpha-monooxygenase / 17alpha-hydroxyprogesterone deacetylase: 102412624, 112581551.
Step 3: Dehydroepiandrosterone => Androstenedione. Dehydroepiandrosterone + NAD+ <=> Androstenedione + NADH + H+ (R01837, EC 1.1.1.145, 5.3.3.1). Catalysed by 3beta-hydroxy-Delta5-steroid dehydrogenase / steroid Delta-isomerase: 102413429.
Step 4: Androstenedione => 19-Hydroxyandrost-4-ene-3,17-dione. Androstenedione + [Reduced NADPH---hemoprotein reductase] + Oxygen <=> 19-Hydroxyandrost-4-ene-3,17-dione + [Oxidized NADPH---hemoprotein reductase] + H2O (R01840, EC 1.14.14.14). Catalysed by aromatase: 102392019.
Step 5: 19-Hydroxyandrost-4-ene-3,17-dione => 19-Oxoandrost-4-ene-3,17-dione. 19-Hydroxyandrost-4-ene-3,17-dione + [Reduced NADPH---hemoprotein reductase] + Oxygen <=> 19-Oxoandrost-4-ene-3,17-dione + [Oxidized NADPH---hemoprotein reductase] + 2 H2O (R04759, EC 1.14.14.14). Catalysed by aromatase: 102392019.
Step 6: 19-Oxoandrost-4-ene-3,17-dione => Estrone. 19-Oxoandrost-4-ene-3,17-dione + Oxygen + [Reduced NADPH---hemoprotein reductase] <=> Estrone + Formate + [Oxidized NADPH---hemoprotein reductase] + H2O (R02351, EC 1.14.14.14). Catalysed by aromatase: 102392019.

Reaction sequence 4
Step 1: Pregnenolone => 17alpha-Hydroxypregnenolone. Reaction R03783 (102412624, 112581551), as in step 1 of reaction sequence 1.
Step 2: 17alpha-Hydroxypregnenolone => Dehydroepiandrosterone. Reaction R08517 (102412624, 112581551), as in step 2 of reaction sequence 3.
Step 3: Dehydroepiandrosterone => Androstenedione. Reaction R01837 (102413429), as in step 3 of reaction sequence 3.
Step 4: Androstenedione <=> Testosterone. Testosterone + NAD+ <=> Androstenedione + NADH + H+ (R01836, EC 1.1.1.239, 1.1.1.51). Catalysed by aldo-keto reductase family 1 member C3: 102389138, 102395293, 102395635, 102396460, 102396772, 102399119, 102400645, 102404780, 102415234; 17beta-estradiol 17-dehydrogenase / 3alpha(17beta)-hydroxysteroid dehydrogenase (NAD+): HSD17B2 (102406091); 17beta-estradiol 17-dehydrogenase / all-trans-retinol dehydrogenase (NAD+) / 3alpha(17beta)-hydroxysteroid dehydrogenase (NAD+): 102407967. Alternatively: Testosterone + NADP+ <=> Androstenedione + NADPH + H+ (R01838, EC 1.1.1.51). Catalysed by aldo-keto reductase family 1 member C3: 102389138, 102395293, 102395635, 102396460, 102396772, 102399119, 102400645, 102404780, 102415234.
Step 5: Testosterone => Dihydrotestosterone. Dihydrotestosterone + NADP+ <=> Testosterone + NADPH + H+ (R02497, EC 1.3.1.22). Catalysed by 3-oxo-5-alpha-steroid 4-dehydrogenase 1: SRD5A1; 3-oxo-5-alpha-steroid 4-dehydrogenase 2: SRD5A2 (102399433); 3-oxo-5-alpha-steroid 4-dehydrogenase 3 / polyprenol reductase: SRD5A3 (102412800).

Reaction sequence 5
Step 1: Progesterone => 17alpha-Hydroxyprogesterone. Progesterone + [Reduced NADPH---hemoprotein reductase] + Oxygen <=> 17alpha-Hydroxyprogesterone + [Oxidized NADPH---hemoprotein reductase] + H2O (R02211, EC 1.14.14.19). Catalysed by steroid 17alpha-monooxygenase / 17alpha-hydroxyprogesterone deacetylase: 102412624, 112581551.
Step 2: 17alpha-Hydroxyprogesterone => 11-Deoxycortisol. 17alpha-Hydroxyprogesterone + [Reduced NADPH---hemoprotein reductase] + Oxygen <=> 11-Deoxycortisol + [Oxidized NADPH---hemoprotein reductase] + H2O (R03326, EC 1.14.14.16). Catalysed by steroid 21-monooxygenase: 102394885.
Step 3: 11-Deoxycortisol => Cortisol. 11-Deoxycortisol + 2 Reduced ferredoxin + Oxygen + 2 H+ <=> Cortisol + 2 Oxidized ferredoxin + H2O (R02843, EC 1.14.15.4). Catalysed by steroid 11beta-monooxygenase: 112577757, 112579063.
Step 4: Cortisol => Cortisone. Cortisol + NAD+ <=> Cortisone + NADH + H+ (R02834, EC 1.1.1.-). Catalysed by corticosteroid 11-beta-dehydrogenase isozyme 2: HSD11B2 (102409353). Alternatively: Cortisol + NADP+ <=> Cortisone + NADPH + H+ (R02836, EC 1.1.1.146). Catalysed by corticosteroid 11-beta-dehydrogenase isozyme 1: HSD11B1 (102409054), HSD11B1L (102409560).

Reaction sequence 6 (genes listed for only part of it)
Step 1: Progesterone => 11-Deoxycorticosterone. Progesterone + [Reduced NADPH---hemoprotein reductase] + Oxygen <=> 11-Deoxycorticosterone + [Oxidized NADPH---hemoprotein reductase] + H2O (R02213, EC 1.14.14.16). Catalysed by steroid 21-monooxygenase: 102394885.
Step 2: 11-Deoxycorticosterone => Corticosterone. 11-Deoxycorticosterone + 2 Reduced ferredoxin + Oxygen + 2 H+ <=> Corticosterone + 2 Oxidized ferredoxin + H2O (R03851, EC 1.14.15.4). Catalysed by steroid 11beta-monooxygenase: 112577757, 112579063.
Step 3: Corticosterone => 18-Hydroxycorticosterone. Reaction R03262. No gene is listed for this step.
Step 4: 18-Hydroxycorticosterone => Aldosterone. Reaction R03263. No gene is listed for this step.

Further reactions
* Pregnenolone => 21-Hydroxypregnenolone. Pregnenolone + [Reduced NADPH---hemoprotein reductase] + Oxygen <=> 21-Hydroxypregnenolone + [Oxidized NADPH---hemoprotein reductase] + H2O (R03784, EC 1.14.14.16). Catalysed by steroid 21-monooxygenase: 102394885.
* 21-Hydroxypregnenolone => 11-Deoxycorticosterone. 21-Hydroxypregnenolone + NAD+ <=> 11-Deoxycorticosterone + NADH + H+ (R04163, EC 1.1.1.145, 5.3.3.1). Catalysed by 3beta-hydroxy-Delta5-steroid dehydrogenase / steroid Delta-isomerase: 102413429.
* 11-Deoxycorticosterone => 5alpha-Dihydrodeoxycorticosterone. 11-Deoxycorticosterone + NADPH + H+ <=> 5alpha-Dihydrodeoxycorticosterone + NADP+ (R08954, EC 1.3.1.22). Catalysed by 3-oxo-5-alpha-steroid 4-dehydrogenase 1: SRD5A1; 3-oxo-5-alpha-steroid 4-dehydrogenase 2: SRD5A2; 3-oxo-5-alpha-steroid 4-dehydrogenase 3 / polyprenol reductase: SRD5A3.
* 5alpha-Dihydrodeoxycorticosterone => Allotetrahydrodeoxycorticosterone. 5alpha-Dihydrodeoxycorticosterone + NADPH + H+ <=> Allotetrahydrodeoxycorticosterone + NADP+ (R08955, EC 1.1.1.213). Catalysed by aldo-keto reductase family 1 member C3: 102389138, 102395293, 102395635, 102396460, 102396772, 102399119, 102400645, 102404780, 102415234.
* Pregnenolone => 3beta-Hydroxypregn-5-en-20-one sulfate. Pregnenolone + Sulfate <=> 3beta-Hydroxypregn-5-en-20-one sulfate + H2O (R08942, EC 3.1.6.2). Catalysed by steryl-sulfatase: STS (102399477).
* Pregnenolone => 7alpha-Hydroxypregnenolone. Pregnenolone + NADPH + H+ + Oxygen <=> 7alpha-Hydroxypregnenolone + NADP+ + H2O (R08943, EC 1.14.14.29). Catalysed by 25/26-hydroxycholesterol 7alpha-hydroxylase: 102399179.
* Pregnenolone => 3beta-Hydroxypregn-5-en-20-one sulfate. Pregnenolone + 3'-Phosphoadenylyl sulfate <=> 3beta-Hydroxypregn-5-en-20-one sulfate + Adenosine 3',5'-bisphosphate (R08978, EC 2.8.2.2). Catalysed by alcohol sulfotransferase: SULT2B1 (102413917).
* 17alpha-Hydroxypregnenolone => 17alpha,21-Dihydroxypregnenolone. 17alpha-Hydroxypregnenolone + [Reduced NADPH---hemoprotein reductase] + Oxygen <=> 17alpha,21-Dihydroxypregnenolone + [Oxidized NADPH---hemoprotein reductase] + H2O (R04675, EC 1.14.14.16). Catalysed by steroid 21-monooxygenase: 102394885.
* 17alpha,21-Dihydroxypregnenolone => 11-Deoxycortisol. 11-Deoxycortisol + H+ + NADH <=> 17alpha,21-Dihydroxypregnenolone + NAD+ (R04849, EC 1.1.1.145, 5.3.3.1). Catalysed by 3beta-hydroxy-Delta5-steroid dehydrogenase / steroid Delta-isomerase: 102413429.
* 17alpha,21-Dihydroxypregnenolone => 11beta,17alpha,21-Trihydroxypregnenolone. 17alpha,21-Dihydroxypregnenolone + 2 Reduced ferredoxin + Oxygen + 2 H+ <=> 11beta,17alpha,21-Trihydroxypregnenolone + 2 Oxidized ferredoxin + H2O (R04850, EC 1.14.15.4). Catalysed by steroid 11beta-monooxygenase: 112577757, 112579063.
* 11beta,17alpha,21-Trihydroxypregnenolone => Cortisol. Cortisol + H+ + NADH <=> 11beta,17alpha,21-Trihydroxypregnenolone + NAD+ (R02840, EC 1.1.1.145, 5.3.3.1). Catalysed by 3beta-hydroxy-Delta5-steroid dehydrogenase / steroid Delta-isomerase: 102413429.
* Cortisol => Dihydrocortisol. Dihydrocortisol + NADP+ <=> Cortisol + NADPH + H+ (R02841, EC 1.3.1.3). Catalysed by 3-oxo-5-beta-steroid 4-dehydrogenase: AKR1D1 (102400967).
* 11beta-Hydroxyandrost-4-ene-3,17-dione => Adrenosterone. 11beta-Hydroxyandrost-4-ene-3,17-dione + NADP+ <=> Adrenosterone + NADPH + H+ (R04758, EC 1.1.1.146). Catalysed by corticosteroid 11-beta-dehydrogenase isozyme 1: HSD11B1, HSD11B1L.
* 11beta-Hydroxyandrost-4-ene-3,17-dione => 11beta,17beta-Dihydroxy-4-androsten-3-one. 11beta,17beta-Dihydroxy-4-androsten-3-one + NAD+ <=> 11beta-Hydroxyandrost-4-ene-3,17-dione + NADH + H+ (R08945, EC 1.1.1.62). Catalysed by 17beta-estradiol 17-dehydrogenase: HSD17B1 (102412684); 17beta-estradiol 17-dehydrogenase / very-long-chain 3-oxoacyl-CoA reductase: 102394606, HSD17B12 (102395741); 17beta-estradiol 17-dehydrogenase / 3alpha(17beta)-hydroxysteroid dehydrogenase (NAD+): HSD17B2; 17beta-estradiol 17-dehydrogenase / all-trans-retinol dehydrogenase (NAD+) / 3alpha(17beta)-hydroxysteroid dehydrogenase (NAD+): 102407967; 17beta-estradiol 17-dehydrogenase / 3beta-hydroxysteroid 3-dehydrogenase: HSD17B7 (102389083).
* 11beta-Hydroxyandrost-4-ene-3,17-dione => 11beta,17beta-Dihydroxy-4-androsten-3-one. 11beta,17beta-Dihydroxy-4-androsten-3-one + NADP+ <=> 11beta-Hydroxyandrost-4-ene-3,17-dione + NADPH + H+ (R08980, EC 1.1.1.62). Catalysed by 17beta-estradiol 17-dehydrogenase: HSD17B1; 17beta-estradiol 17-dehydrogenase / very-long-chain 3-oxoacyl-CoA reductase: 102394606, HSD17B12; 17beta-estradiol 17-dehydrogenase / 3alpha(17beta)-hydroxysteroid dehydrogenase (NAD+): HSD17B2; 17beta-estradiol 17-dehydrogenase / all-trans-retinol dehydrogenase (NAD+) / 3alpha(17beta)-hydroxysteroid dehydrogenase (NAD+): 102407967; 17beta-estradiol 17-dehydrogenase / 3beta-hydroxysteroid 3-dehydrogenase: HSD17B7.
* 17alpha-Hydroxyprogesterone => 21-Deoxycortisol. 17alpha-Hydroxyprogesterone + 2 Reduced ferredoxin + Oxygen + 2 H+ <=> 21-Deoxycortisol + 2 Oxidized ferredoxin + H2O (R03329, EC 1.14.15.4). Catalysed by steroid 11beta-monooxygenase: 112577757, 112579063.
* 21-Deoxycortisol => Cortisol. 21-Deoxycortisol + [Reduced NADPH---hemoprotein reductase] + Oxygen <=> Cortisol + [Oxidized NADPH---hemoprotein reductase] + H2O (R02838, EC 1.14.14.16). Catalysed by steroid 21-monooxygenase: 102394885.
* 21-Deoxycortisol => 11beta-Hydroxyandrost-4-ene-3,17-dione. 21-Deoxycortisol + [Reduced NADPH---hemoprotein reductase] + Oxygen <=> 11beta-Hydroxyandrost-4-ene-3,17-dione + Acetate + [Oxidized NADPH---hemoprotein reductase] + H2O (R13460, EC 1.14.14.32). Catalysed by steroid 17alpha-monooxygenase / 17alpha-hydroxyprogesterone deacetylase: 102412624, 112581551.
* 17alpha-Hydroxyprogesterone => Androstenedione. 17alpha-Hydroxyprogesterone + [Reduced NADPH---hemoprotein reductase] + Oxygen <=> Androstenedione + Acetate + [Oxidized NADPH---hemoprotein reductase] + H2O (R08518, EC 1.14.14.32). Catalysed by steroid 17alpha-monooxygenase / 17alpha-hydroxyprogesterone deacetylase: 102412624, 112581551.
* Androstenedione => 5beta-Androstane-3,17-dione. 5beta-Androstane-3,17-dione + NADP+ <=> H+ + NADPH + Androstenedione (R01835, EC 1.3.1.3). Catalysed by 3-oxo-5-beta-steroid 4-dehydrogenase: AKR1D1.
* Etiocholanolone => Etiocholan-3alpha-ol-17-one 3-glucuronide. Etiocholanolone + UDP-glucuronate <=> Etiocholan-3alpha-ol-17-one 3-glucuronide + UDP (R04352, EC 2.4.1.17). Catalysed by glucuronosyltransferase: 102392295, 102398161, 102398239, 102398438, 102398807, 102399410, 102404752, 102407350, 102410098, 112577697, 123334365.
* Androstenedione => 11beta-Hydroxyandrost-4-ene-3,17-dione. 2 Reduced adrenal ferredoxin + Androstenedione + Oxygen + 2 H+ <=> 11beta-Hydroxyandrost-4-ene-3,17-dione + 2 Oxidized adrenal ferredoxin + H2O (R02725, EC 1.14.15.4). Catalysed by steroid 11beta-monooxygenase: 112577757, 112579063.
* Androstenedione => 5alpha-Androstane-3,17-dione. 5alpha-Androstane-3,17-dione + NADP+ <=> Androstenedione + NADPH + H+ (R10242, EC 1.3.1.22). Catalysed by 3-oxo-5-alpha-steroid 4-dehydrogenase 1: SRD5A1; 3-oxo-5-alpha-steroid 4-dehydrogenase 2: SRD5A2; 3-oxo-5-alpha-steroid 4-dehydrogenase 3 / polyprenol reductase: SRD5A3.
* 5alpha-Androstane-3,17-dione => Androsterone. Androsterone + NAD+ <=> 5alpha-Androstane-3,17-dione + NADH + H+ (R02476, EC 1.1.1.239). Catalysed by 17beta-estradiol 17-dehydrogenase / all-trans-retinol dehydrogenase (NAD+) / 3alpha(17beta)-hydroxysteroid dehydrogenase (NAD+): 102407967.
* Androsterone => Androsterone glucuronide. Androsterone + UDP-glucuronate <=> Androsterone glucuronide + UDP (R02478, EC 2.4.1.17). Catalysed by glucuronosyltransferase: 102392295, 102398161, 102398239, 102398438, 102398807, 102399410, 102404752, 102407350, 102410098, 112577697, 123334365.
* 5alpha-Androstane-3,17-dione => Dihydrotestosterone. 5alpha-Androstane-3,17-dione + NADPH + H+ <=> Dihydrotestosterone + NADP+ (R13220, EC 1.1.1.51). Catalysed by aldo-keto reductase family 1 member C3: 102389138, 102395293, 102395635, 102396460, 102396772, 102399119, 102400645, 102404780, 102415234.
* 5alpha-Androstane-3,17-dione => Dihydrotestosterone. 5alpha-Androstane-3,17-dione + NADH + H+ <=> Dihydrotestosterone + NAD+ (R13221, EC 1.1.1.51). Catalysed by aldo-keto reductase family 1 member C3: 102389138, 102395293, 102395635, 102396460, 102396772, 102399119, 102400645, 102404780, 102415234.
* Cholesterol => Cholesterol sulfate. Cholesterol + Sulfate <=> Cholesterol sulfate + H2O (R08941, EC 3.1.6.2). Catalysed by steryl-sulfatase: STS.
* Cholesterol => Cholesterol sulfate. Cholesterol + 3'-Phosphoadenylyl sulfate <=> Cholesterol sulfate + Adenosine 3',5'-bisphosphate (R08977, EC 2.8.2.2). Catalysed by alcohol sulfotransferase: SULT2B1.
* 20alpha-Hydroxycholesterol => 17alpha,20alpha-Dihydroxycholesterol. 20alpha-Hydroxycholesterol + [Reduced NADPH---hemoprotein reductase] + Oxygen <=> 17alpha,20alpha-Dihydroxycholesterol + [Oxidized NADPH---hemoprotein reductase] + H2O (R04853, EC 1.14.14.19). Catalysed by steroid 17alpha-monooxygenase / 17alpha-hydroxyprogesterone deacetylase: 102412624, 112581551.
* 17alpha,20alpha-Dihydroxycholesterol => 4-Methylpentanal + 17alpha-Hydroxypregnenolone. 17alpha,20alpha-Dihydroxycholesterol + 2 Oxygen + 4 H+ + 4 Reduced adrenal ferredoxin <=> 17alpha-Hydroxypregnenolone + 4-Methylpentanal + 3 H2O + 4 Oxidized adrenal ferredoxin (R04676, EC 1.14.15.6). Catalysed by cholesterol monooxygenase (side-chain-cleaving): 102400151.
* Progesterone => 5alpha-Pregnane-3,20-dione. 5alpha-Pregnane-3,20-dione + NADP+ <=> Progesterone + NADPH + H+ (R02208, EC 1.3.1.22). Catalysed by 3-oxo-5-alpha-steroid 4-dehydrogenase 1: SRD5A1; 3-oxo-5-alpha-steroid 4-dehydrogenase 2: SRD5A2; 3-oxo-5-alpha-steroid 4-dehydrogenase 3 / polyprenol reductase: SRD5A3.
* 5alpha-Pregnane-3,20-dione => Allopregnanolone. 5alpha-Pregnane-3,20-dione + NADPH + H+ <=> Allopregnanolone + NADP+ (R08957, EC 1.1.1.213). Catalysed by aldo-keto reductase family 1 member C3: 102389138, 102395293, 102395635, 102396460, 102396772, 102399119, 102400645, 102404780, 102415234.
* Allopregnanolone => 5alpha-Pregnane-3alpha,17alpha-diol-20-one. Allopregnanolone + [Reduced NADPH---hemoprotein reductase] + Oxygen <=> 5alpha-Pregnane-3alpha,17alpha-diol-20-one + [Oxidized NADPH---hemoprotein reductase] + H2O (R13213, EC 1.14.14.19). Catalysed by steroid 17alpha-monooxygenase / 17alpha-hydroxyprogesterone deacetylase: 102412624, 112581551.
* 5alpha-Pregnan-20alpha-ol-3-one => 5alpha-Pregnane-3alpha,20alpha-diol. 5alpha-Pregnan-20alpha-ol-3-one + NADPH + H+ <=> 5alpha-Pregnane-3alpha,20alpha-diol + NADP+ (R08960, EC 1.1.1.213). Catalysed by aldo-keto reductase family 1 member C3: 102389138, 102395293, 102395635, 102396460, 102396772, 102399119, 102400645, 102404780, 102415234.
* 5alpha-Pregnane-3,20-dione => 5alpha-Pregnan-17alpha-ol-3,20-dione. 5alpha-Pregnane-3,20-dione + [Reduced NADPH---hemoprotein reductase] + Oxygen <=> 5alpha-Pregnan-17alpha-ol-3,20-dione + [Oxidized NADPH---hemoprotein reductase] + H2O (R13212, EC 1.14.14.19). Catalysed by steroid 17alpha-monooxygenase / 17alpha-hydroxyprogesterone deacetylase: 102412624, 112581551.
* Progesterone <=> 5beta-Pregnane-3,20-dione. 5beta-Pregnane-3,20-dione + Acceptor <=> Progesterone + Reduced acceptor (R02215, EC 1.3.99.6). Catalysed by 3-oxo-5-beta-steroid 4-dehydrogenase: AKR1D1.
* Progesterone => 11beta-Hydroxyprogesterone. Progesterone + 2 Reduced ferredoxin + Oxygen + 2 H+ <=> 11beta-Hydroxyprogesterone + 2 Oxidized ferredoxin + H2O (R02218, EC 1.14.15.4). Catalysed by steroid 11beta-monooxygenase: 112577757, 112579063.
* 11beta-Hydroxyprogesterone => Corticosterone. 11beta-Hydroxyprogesterone + [Reduced NADPH---hemoprotein reductase] + Oxygen <=> Corticosterone + [Oxidized NADPH---hemoprotein reductase] + H2O (R03849, EC 1.14.14.16). Catalysed by steroid 21-monooxygenase: 102394885.
* Corticosterone => 11-Dehydrocorticosterone. Corticosterone + NAD+ <=> 11-Dehydrocorticosterone + NADH + H+ (R03847, EC 1.1.1.-). Catalysed by corticosteroid 11-beta-dehydrogenase isozyme 2: HSD11B2.
* Corticosterone => 11-Dehydrocorticosterone. Corticosterone + NADP+ <=> 11-Dehydrocorticosterone + NADPH + H+ (R03848, EC 1.1.1.146). Catalysed by corticosteroid 11-beta-dehydrogenase isozyme 1: HSD11B1, HSD11B1L.
* 11beta-Hydroxyprogesterone => 21-Deoxycortisol. 21-Deoxycortisol + [Oxidized NADPH---hemoprotein reductase] + H2O <=> 11beta-Hydroxyprogesterone + [Reduced NADPH---hemoprotein reductase] + Oxygen (R04852, EC 1.14.14.19). Catalysed by steroid 17alpha-monooxygenase / 17alpha-hydroxyprogesterone deacetylase: 102412624, 112581551.
* Progesterone => 5beta-Pregnane-3,20-dione. Progesterone + NADPH + H+ <=> 5beta-Pregnane-3,20-dione + NADP+ (R02219, EC 1.3.1.3). Catalysed by 3-oxo-5-beta-steroid 4-dehydrogenase: AKR1D1.
* Dehydroepiandrosterone => Dehydroepiandrosterone sulfate. 3'-Phosphoadenylyl sulfate + Dehydroepiandrosterone <=> Adenosine 3',5'-bisphosphate + Dehydroepiandrosterone sulfate (R03405, EC 2.8.2.2). Catalysed by alcohol sulfotransferase: SULT2B1.
* Dehydroepiandrosterone sulfate => Dehydroepiandrosterone. Dehydroepiandrosterone sulfate + H2O <=> Dehydroepiandrosterone + Sulfate (R03404, EC 3.1.6.2). Catalysed by steryl-sulfatase: STS.
* Dehydroepiandrosterone => Androstenediol. Androstenediol + NAD+ <=> Dehydroepiandrosterone + NADH + H+ (R03406, EC 1.1.1.51). Catalysed by aldo-keto reductase family 1 member C3: 102389138, 102395293, 102395635, 102396460, 102396772, 102399119, 102400645, 102404780, 102415234.
* Androstenediol => Testosterone. Testosterone + H+ + NADH <=> Androstenediol + NAD+ (R02499, EC 1.1.1.145, 5.3.3.1). Catalysed by 3beta-hydroxy-Delta5-steroid dehydrogenase / steroid Delta-isomerase: 102413429.
* Testosterone => 5beta-Dihydrotestosterone. 5beta-Dihydrotestosterone + NADP+ <=> Testosterone + NADPH + H+ (R02498, EC 1.3.1.3). Catalysed by 3-oxo-5-beta-steroid 4-dehydrogenase: AKR1D1.
* Testosterone => 19-Hydroxytestosterone. Testosterone + [Reduced NADPH---hemoprotein reductase] + Oxygen <=> 19-Hydroxytestosterone + [Oxidized NADPH---hemoprotein reductase] + H2O (R02501, EC 1.14.14.14). Catalysed by aromatase: 102392019.
* 19-Hydroxytestosterone => 19-Oxotestosterone. 19-Hydroxytestosterone + [Reduced NADPH---hemoprotein reductase] + Oxygen <=> 19-Oxotestosterone + [Oxidized NADPH---hemoprotein reductase] + 2 H2O (R04761, EC 1.14.14.14). Catalysed by aromatase: 102392019.
* 19-Oxotestosterone => Estradiol-17beta. 19-Oxotestosterone + Oxygen + [Reduced NADPH---hemoprotein reductase] <=> Estradiol-17beta + Formate + [Oxidized NADPH---hemoprotein reductase] + H2O (R03087, EC 1.14.14.14). Catalysed by aromatase: 102392019.
* Estradiol-17beta <=> Estrone. Estradiol-17beta + NAD+ <=> Estrone + NADH + H+ (R02352, EC 1.1.1.51, 1.1.1.62). Catalysed by 17beta-estradiol 17-dehydrogenase: HSD17B1; aldo-keto reductase family 1 member C3: 102389138, 102395293, 102395635, 102396460, 102396772, 102399119, 102400645, 102404780, 102415234; 17beta-estradiol 17-dehydrogenase / very-long-chain 3-oxoacyl-CoA reductase: 102394606, HSD17B12; 17beta-estradiol 17-dehydrogenase / 3alpha(17beta)-hydroxysteroid dehydrogenase (NAD+): HSD17B2; 17beta-estradiol 17-dehydrogenase / all-trans-retinol dehydrogenase (NAD+) / 3alpha(17beta)-hydroxysteroid dehydrogenase (NAD+): 102407967; 17beta-estradiol 17-dehydrogenase / 3beta-hydroxysteroid 3-dehydrogenase: HSD17B7.
* Estrone => 2-Hydroxyestrone. Estrone + H+ + Oxygen + NADH <=> 2-Hydroxyestrone + NAD+ + H2O (R02354, EC 1.14.14.1). Catalysed by cytochrome P450 family 1 subfamily A1: 102399021.
* 2-Hydroxyestrone => 2-Methoxyestrone. 2-Hydroxyestrone + S-Adenosyl-L-methionine <=> 2-Methoxyestrone + S-Adenosyl-L-homocysteine (R04762, EC 2.1.1.6). Catalysed by catechol O-methyltransferase: TOMT (102392023).
* 2-Methoxyestrone => 2-Methoxyestrone 3-glucuronide. 2-Methoxyestrone + UDP-glucuronate <=> 2-Methoxyestrone 3-glucuronide + UDP (R04353, EC 2.4.1.17). Catalysed by glucuronosyltransferase: 102392295, 102398161, 102398239, 102398438, 102398807, 102399410, 102404752, 102407350, 102410098, 112577697, 123334365.
* Estrone => 2-Hydroxyestrone. Estrone + H+ + Oxygen + NADPH <=> 2-Hydroxyestrone + NADP+ + H2O (R02355, EC 1.14.14.1). Catalysed by cytochrome P450 family 1 subfamily A1: 102399021.
* Estrone => 16alpha-Hydroxyestrone. Estrone + H+ + Oxygen + NADPH <=> 16alpha-Hydroxyestrone + NADP+ + H2O (R02356, EC 1.14.14.1). Catalysed by cytochrome P450 family 3 subfamily A: 102405595, 102405926, 102406240, 102412400.
* Estrone => Estrone glucuronide. Estrone + UDP-glucuronate <=> Estrone glucuronide + UDP (R02358, EC 2.4.1.17). Catalysed by glucuronosyltransferase: 102392295, 102398161, 102398239, 102398438, 102398807, 102399410, 102404752, 102407350, 102410098, 112577697, 123334365.
* Estradiol-17beta <=> Estrone. Estradiol-17beta + NADP+ <=> Estrone + NADPH + H+ (R02353, EC 1.1.1.51, 1.1.1.62). Catalysed by 17beta-estradiol 17-dehydrogenase: HSD17B1; aldo-keto reductase family 1 member C3: 102389138, 102395293, 102395635, 102396460, 102396772, 102399119, 102400645, 102404780, 102415234; 17beta-estradiol 17-dehydrogenase / very-long-chain 3-oxoacyl-CoA reductase: 102394606, HSD17B12; 17beta-estradiol 17-dehydrogenase / 3alpha(17beta)-hydroxysteroid dehydrogenase (NAD+): HSD17B2; 17beta-estradiol 17-dehydrogenase / all-trans-retinol dehydrogenase (NAD+) / 3alpha(17beta)-hydroxysteroid dehydrogenase (NAD+): 102407967; 17beta-estradiol 17-dehydrogenase / 3beta-hydroxysteroid 3-dehydrogenase: HSD17B7.
* Estradiol-17beta => 2-Hydroxyestradiol. Estradiol-17beta + H+ + Oxygen + NADH <=> 2-Hydroxyestradiol + NAD+ + H2O (R03088, EC 1.14.14.1). Catalysed by cytochrome P450 family 1 subfamily B1: 102406111.
* 2-Hydroxyestradiol => 2-Methoxy-17beta-estradiol. 2-Hydroxyestradiol + S-Adenosyl-L-methionine <=> 2-Methoxy-17beta-estradiol + S-Adenosyl-L-homocysteine (R04764, EC 2.1.1.6). Catalysed by catechol O-methyltransferase: TOMT.
* 2-Methoxy-17beta-estradiol => 2-Methoxy-estradiol-17beta 3-glucuronide. 2-Methoxy-17beta-estradiol + UDP-glucuronate <=> 2-Methoxy-estradiol-17beta 3-glucuronide + UDP (R04354, EC 2.4.1.17). Catalysed by glucuronosyltransferase: 102392295, 102398161, 102398239, 102398438, 102398807, 102399410, 102404752, 102407350, 102410098, 112577697, 123334365.
* Estradiol-17beta => Estriol. Estradiol-17beta + H+ + Oxygen + NADPH <=> Estriol + NADP+ + H2O (R03089, EC 1.14.14.1). Catalysed by cytochrome P450 family 1 subfamily A1: 102399021.
* Estriol <=> 16alpha-Hydroxyestrone. Estriol + NAD+ <=> 16alpha-Hydroxyestrone + NADH + H+ (R04681, EC 1.1.1.62). Catalysed by 17beta-estradiol 17-dehydrogenase: HSD17B1; 17beta-estradiol 17-dehydrogenase / very-long-chain 3-oxoacyl-CoA reductase: 102394606, HSD17B12; 17beta-estradiol 17-dehydrogenase / 3alpha(17beta)-hydroxysteroid dehydrogenase (NAD+): HSD17B2; 17beta-estradiol 17-dehydrogenase / all-trans-retinol dehydrogenase (NAD+) / 3alpha(17beta)-hydroxysteroid dehydrogenase (NAD+): 102407967; 17beta-estradiol 17-dehydrogenase / 3beta-hydroxysteroid 3-dehydrogenase: HSD17B7.
* Estriol <=> 16alpha-Hydroxyestrone. Estriol + NADP+ <=> 16alpha-Hydroxyestrone + NADPH + H+ (R04682, EC 1.1.1.62). Catalysed by 17beta-estradiol 17-dehydrogenase: HSD17B1; 17beta-estradiol 17-dehydrogenase / very-long-chain 3-oxoacyl-CoA reductase: 102394606, HSD17B12; 17beta-estradiol 17-dehydrogenase / 3alpha(17beta)-hydroxysteroid dehydrogenase (NAD+): HSD17B2; 17beta-estradiol 17-dehydrogenase / all-trans-retinol dehydrogenase (NAD+) / 3alpha(17beta)-hydroxysteroid dehydrogenase (NAD+): 102407967; 17beta-estradiol 17-dehydrogenase / 3beta-hydroxysteroid 3-dehydrogenase: HSD17B7.
* Estriol => 16-Glucuronide-estriol. UDP-glucuronate + Estriol <=> UDP + 16-Glucuronide-estriol (R04683, EC 2.4.1.17). Catalysed by glucuronosyltransferase: 102392295, 102398161, 102398239, 102398438, 102398807, 102399410, 102404752, 102407350, 102410098, 112577697, 123334365.
* Estradiol-17beta => 2-Hydroxyestradiol. Estradiol-17beta + H+ + Oxygen + NADPH <=> 2-Hydroxyestradiol + NADP+ + H2O (R03090, EC 1.14.14.1). Catalysed by cytochrome P450 family 1 subfamily B1: 102406111.
* Estradiol-17beta => Estradiol-17beta 3-glucuronide. Estradiol-17beta + UDP-glucuronate <=> Estradiol-17beta 3-glucuronide + UDP (R03091, EC 2.4.1.17). Catalysed by glucuronosyltransferase: 102392295, 102398161, 102398239, 102398438, 102398807, 102399410, 102404752, 102407350, 102410098, 112577697, 123334365.
* Testosterone => Testosterone glucuronide. Testosterone + UDP-glucuronate <=> Testosterone glucuronide + UDP (R02502, EC 2.4.1.17). Catalysed by glucuronosyltransferase: 102392295, 102398161, 102398239, 102398438, 102398807, 102399410, 102404752, 102407350, 102410098, 112577697, 123334365.
* Dehydroepiandrosterone => Androstenediol. Androstenediol + NADP+ <=> Dehydroepiandrosterone + NADPH + H+ (R03407, EC 1.1.1.51). Catalysed by aldo-keto reductase family 1 member C3: 102389138, 102395293, 102395635, 102396460, 102396772, 102399119, 102400645, 102404780, 102415234.
* Dehydroepiandrosterone <=> 16alpha-Hydroxydehydroepiandrosterone. Dehydroepiandrosterone + H+ + Oxygen + NADPH <=> 16alpha-Hydroxydehydroepiandrosterone + NADP+ + H2O (R03408, EC 1.14.14.1, 1.14.14.-). Catalysed by cytochrome P450 family 1 subfamily A1: 102399021; cytochrome P450 family 1 subfamily A2: 102399561; cytochrome P450 family 2 subfamily B: 102389842, 102403709; cytochrome P450 family 2 subfamily C: 102391944, 102392701, 102398418, 102401059, 102401347; cytochrome P450 family 2 subfamily D: 102406860, 102410630; cytochrome P450 family 2 subfamily E1: 102416619; cytochrome P450 family 3 subfamily A: 102405595, 102405926, 102406240, 102412400.
* 16alpha-Hydroxydehydroepiandrosterone => 16alpha-Hydroxyandrost-4-ene-3,17-dione. 16alpha-Hydroxyandrost-4-ene-3,17-dione + H+ + NADH <=> 16alpha-Hydroxydehydroepiandrosterone + NAD+ (R04678, EC 1.1.1.145, 5.3.3.1). Catalysed by 3beta-hydroxy-Delta5-steroid dehydrogenase / steroid Delta-isomerase: 102413429.
* Dehydroepiandrosterone => 7alpha-Hydroxydehydroepiandrosterone. Dehydroepiandrosterone + Oxygen + [Reduced NADPH---hemoprotein reductase] <=> 7alpha-Hydroxydehydroepiandrosterone + [Oxidized NADPH---hemoprotein reductase] + H2O (R08961, EC 1.14.14.23). Catalysed by cholesterol 7alpha-monooxygenase: 102415293.
* Aldosterone => 11beta,21-Dihydroxy-3,20-oxo-5beta-pregnan-18-al. 11beta,21-Dihydroxy-3,20-oxo-5beta-pregnan-18-al + NADP+ <=> Aldosterone + NADPH + H+ (R03713, EC 1.3.1.3). Catalysed by 3-oxo-5-beta-steroid 4-dehydrogenase: AKR1D1.
* Cortisone => 17alpha,21-Dihydroxy-5beta-pregnane-3,11,20-trione. 17alpha,21-Dihydroxy-5beta-pregnane-3,11,20-trione + NADP+ <=> Cortisone + NADPH + H+ (R02893, EC 1.3.1.3). Catalysed by 3-oxo-5-beta-steroid 4-dehydrogenase: AKR1D1.
* Estrone 3-sulfate => Estrone. 3'-Phosphoadenylyl sulfate + Estrone <=> Adenosine 3',5'-bisphosphate + Estrone 3-sulfate (R02350, EC 2.8.2.4). Catalysed by estrone sulfotransferase: SULT1E1 (102397039).
* Tetrahydrocorticosterone => 3alpha,21-Dihydroxy-5beta-pregnane-11,20-dione. Tetrahydrocorticosterone + NADP+ <=> 3alpha,21-Dihydroxy-5beta-pregnane-11,20-dione + NADPH + H+ (R04840, EC 1.1.1.146). Catalysed by corticosteroid 11-beta-dehydrogenase isozyme 1: HSD11B1, HSD11B1L.

Other genes on the map
* DHRS11 (102414485): dehydrogenase/reductase SDR family member 11 [K22970; EC 1.1.1.62, 1.1.1.270]

Compounds on the reference map, across all species
Cholesterol; Androstenedione; Progesterone; Estrone; Androsterone; Testosterone; 5alpha-Androstane-3,17-dione; Cortisol; Cortisone; Estradiol-17beta; 18-Hydroxycorticosterone; 17alpha-Hydroxyprogesterone; Dehydroepiandrosterone; Aldosterone; Pregnenolone; Corticosterone; 4-Methylpentanal; Estradiol-17alpha; Estrone 3-sulfate; 11-Deoxycorticosterone; 5alpha-Pregnane-3,20-dione; 11alpha-Hydroxyprogesterone; 5beta-Androstane-3,17-dione; Androstan-3alpha,17beta-diol; Dihydrotestosterone; 6beta-Hydroxy-17beta-estradiol; 20alpha-Hydroxy-4-pregnen-3-one; Androstenediol; Etiocholanolone; 17alpha,20alpha-Dihydroxypregn-4-en-3-one; Dehydroepiandrosterone sulfate; Testololactone; 17alpha-Hydroxypregnenolone; 16alpha-Hydroxydehydroepiandrosterone; 16alpha-Hydroxyandrost-4-ene-3,17-dione; Estriol; 11beta-Hydroxyandrost-4-ene-3,17-dione; Adrenosterone; 19-Hydroxyandrost-4-ene-3,17-dione; 7alpha-Hydroxytestosterone; 5beta-Dihydrotestosterone; 19-Hydroxytestosterone; 19-Oxotestosterone; 7alpha-Hydroxyandrost-4-ene-3,17-dione; 19-Oxoandrost-4-ene-3,17-dione; 2-Hydroxyestrone; 2-Methoxyestrone; 16alpha-Hydroxyestrone; 2-Hydroxyestradiol; 2-Methoxy-17beta-estradiol; 17alpha,21-Dihydroxy-5beta-pregnane-3,11,20-trione; Tetrahydrocortisone; Dihydrocortisol; Urocortisol; 11beta,21-Dihydroxy-3,20-oxo-5beta-pregnan-18-al; 3alpha,11beta,21-Trihydroxy-20-oxo-5beta-pregnan-18-al; 11beta,21-Dihydroxy-5beta-pregnane-3,20-dione; Tetrahydrocorticosterone; 21-Hydroxy-5beta-pregnane-3,11,20-trione; 3alpha,21-Dihydroxy-5beta-pregnane-11,20-dione; 5beta-Pregnane-3,20-dione; Pregnanolone; Cortolone; Cortol; 3alpha,20alpha,21-Trihydroxy-5beta-pregnan-11-one; Pregnanediol; 21-Hydroxypregnenolone; 17alpha,21-Dihydroxypregnenolone; 11-Deoxycortisol; 11beta,17alpha,21-Trihydroxypregnenolone; 11-Dehydrocorticosterone; 21-Deoxycortisol; 11beta-Hydroxyprogesterone; 17alpha,20alpha-Dihydroxycholesterol; 20alpha-Hydroxycholesterol; 20alpha,22beta-Dihydroxycholesterol; 22(R)-Hydroxycholesterol; Estradiol-17beta 3-glucuronide; 16-Glucuronide-estriol; Estradiol-17beta 3-sulfate; 2-Methoxyestrone 3-sulfate; 2-Methoxyestradiol-17beta 3-sulfate; 2-Methoxy-estradiol-17beta 3-glucuronide; 2-Methoxyestrone 3-glucuronide; Estrone glucuronide; Testosterone glucuronide; Androsterone glucuronide; Etiocholan-3alpha-ol-17-one 3-glucuronide; Allopregnanolone; Allotetrahydrodeoxycorticosterone; 7alpha-Hydroxypregnenolone; Aldosterone hemiacetal; 5alpha-Dihydrodeoxycorticosterone; 5alpha-Pregnan-20alpha-ol-3-one; 5alpha-Pregnane-3alpha,20alpha-diol; Cholesterol sulfate; 3beta-Hydroxypregn-5-en-20-one sulfate; 7alpha-Hydroxydehydroepiandrosterone; 11beta,17beta-Dihydroxy-4-androsten-3-one; 5alpha-Pregnan-17alpha-ol-3,20-dione; 5alpha-Pregnane-3alpha,17alpha-diol-20-one

The pathway described above: Steroid hormone biosynthesis - Bubalus bubalis (water buffalo)
KEGG pathway bbub00140
Class: Metabolism > Lipid metabolism

Steroid hormones derived from cholesterol are a class of biologically active compounds in vertebrates. The cholesterol side-chain cleavage enzyme CYP11A1 catalyzes conversion of cholesterol, a C27 compound, to the first C21 steroid, pregnenolone, which is converted by a bifunctional enzyme complex to the gestagen hormone, progesterone. Pregnenolone and progesterone are the starting materials for the three groups of steroids: C21 steroids of glucocorticoids and mineralocorticoids, C19 steroids of androgens, and C18 steroids of estrogens. (i) Progesterone is converted by hydroxylations at carbons 21 and 11 to corticosterone, which is further modified by hydroxylation and oxydoreduction at carbon 18 to yield aldosterone, a mineralcorticoid. Cortisol, the main glucocorticoid, is formed from 17alpha-hydroxyprogesterone with 11-deoxycortisol as an intermediate. (ii) Male hormone testosterone is formed from pregnenolone by two pathways, delta5 pathway via dehydroepiandrosterone and delta4 pathway via androstenedione. The enzyme CYP17A1 is responsible for the 17,20 lyase and 17alpha-hydroxylase activities in respective pathways. (iii) Female hormones estrone and estradiol are formed from testosterone and 4-androstene-3,17-dione by oxidative removal of the C19 methyl group and subsequent aromatization of ring A. In addition to these three groups, recent studies show that there is another group, termed neurosteroids, synthesized in the brain rather than the peripheral endocrine gland.

Modules complete in this genome
* Steroid hormone biosynthesis, cholesterol => pregnenolone => progesterone (M00107)
* C21-Steroid hormone biosynthesis, progesterone => cortisol/cortisone (M00109)
* C19/C18-Steroid hormone biosynthesis, pregnenolone => androstenedione => estrone (M00110)
* C19-Steroid hormone biosynthesis (androgen backdoor pathway), pregnenolone => androsterone => dihydrotestosterone (M00977)
* C19-Steroid hormone biosynthesis, pregnenolone => testosterone => dihydrotestosterone (M00976)

Related pathways
* Steroid biosynthesis
